UMP biosynthesis via de novo pathway in Companilactobacillus mindensis DSM 14500

Class: Pyrimidine metabolism. Proteins placed by automatic annotation (unreviewed entries).

Sub-pathway: (S)-dihydroorotate from bicarbonate
Step 1 of 3: carbamoyl-phosphate synthase (glutamine-hydrolyzing) (EC 6.3.5.5); glutaminase (EC 3.5.1.2). Genes: carA (FD29_GL000254, A0A0R1QTT2)
  hydrogencarbonate + L-glutamine + 2 ATP + H2O = carbamoyl phosphate + L-glutamate + 2 ADP + phosphate + 2 H(+) [RHEA:18633]
  L-glutamine + H2O = L-glutamate + NH4(+) [RHEA:15889]
Step 1 of 3: carbamoyl-phosphate synthase (glutamine-hydrolyzing) (EC 6.3.5.5); carbamoyl-phosphate synthase (ammonia) (EC 6.3.4.16). Genes: carB (FD29_GL000253, A0A0R1QM79)
  hydrogencarbonate + L-glutamine + 2 ATP + H2O = carbamoyl phosphate + L-glutamate + 2 ADP + phosphate + 2 H(+) [RHEA:18633]
  hydrogencarbonate + NH4(+) + 2 ATP = carbamoyl phosphate + 2 ADP + phosphate + 2 H(+) [RHEA:18029]
Step 2 of 3: aspartate carbamoyltransferase (EC 2.1.3.2). Genes: pyrB (FD29_GL000394, A0A0R1QLZ9)
  carbamoyl phosphate + L-aspartate = N-carbamoyl-L-aspartate + phosphate + H(+) [RHEA:20013]
Step 3 of 3: dihydroorotase (EC 3.5.2.3). Genes: pyrC (FD29_GL000395, A0A0R1QTM2)
  (S)-dihydroorotate + H2O = N-carbamoyl-L-aspartate + H(+) [RHEA:24296]

Sub-pathway: UMP from orotate
Step 1 of 2: orotate phosphoribosyltransferase (EC 2.4.2.10). Genes: pyrE (FD29_GL000397, A0A0R1QRU9)
  orotidine 5'-phosphate + diphosphate = orotate + 5-phospho-alpha-D-ribose 1-diphosphate [RHEA:10380]
Step 2 of 2: orotidine-5'-phosphate decarboxylase (EC 4.1.1.23). Genes: pyrF (FD29_GL000396, A0A0R1QW39)
  orotidine 5'-phosphate + H(+) = UMP + CO2 [RHEA:11596]
